# Inositol phosphate metabolism - Achromobacter mucicolens
KEGG pathway amui00562
Organism: Achromobacter mucicolens (Prokaryotes > Bacteria > Betaproteobacteria > Achromobacter)
Projected from a reference pathway through KEGG orthologs, so not all of it need apply to this organism.
Only part of this genome's gene assignments is listed here.
Class: Metabolism > Carbohydrate metabolism

[Reactions]
1D-myo-Inositol 3-phosphate => myo-Inositol. 1D-myo-Inositol 3-phosphate + H2O <=> myo-Inositol + Orthophosphate (R01187, EC 3.1.3.25). Catalysed by myo-inositol-1(or 4)-monophosphatase: PE062_14870.
1-Phosphatidyl-D-myo-inositol => Inositol 1-phosphate. 1-Phosphatidyl-D-myo-inositol + H2O <=> Inositol 1-phosphate + 1,2-Diacyl-sn-glycerol (R03332, EC 3.1.4.3). Catalysed by phospholipase C: PE062_02810, PE062_04975, PE062_07075.
Inositol 1-phosphate => myo-Inositol. Inositol 1-phosphate + H2O <=> myo-Inositol + Orthophosphate (R01185, EC 3.1.3.25). Catalysed by myo-inositol-1(or 4)-monophosphatase: PE062_14870.
3-Oxopropanoate => Acetyl-CoA. 3-Oxopropanoate + CoA + NAD+ <=> Acetyl-CoA + CO2 + NADH + H+ (R00705, EC 1.2.1.18, 1.2.1.27). Catalysed by malonate-semialdehyde dehydrogenase (acetylating) / methylmalonate-semialdehyde dehydrogenase: PE062_19850.
3-Oxopropanoate => Acetyl-CoA. 3-Oxopropanoate + CoA + NADP+ <=> Acetyl-CoA + CO2 + NADPH + H+ (R00706, EC 1.2.1.18). Catalysed by malonate-semialdehyde dehydrogenase (acetylating) / methylmalonate-semialdehyde dehydrogenase: PE062_19850.
Glycerone phosphate => D-Glyceraldehyde 3-phosphate. D-Glyceraldehyde 3-phosphate <=> Glycerone phosphate (R01015, EC 5.3.1.1). Catalysed by triosephosphate isomerase (TIM): tpiA (PE062_02205).
myo-Inositol 4-phosphate => myo-Inositol. myo-Inositol 4-phosphate + H2O <=> myo-Inositol + Orthophosphate (R01186, EC 3.1.3.25). Catalysed by myo-inositol-1(or 4)-monophosphatase: PE062_14870.
